Organism: Aegilops tauschii
Source: MapMan bin assignment (PLAZA 5.0)

Subgroup 1 (3):
AET2Gv20379200, AET5Gv20275200, AET2Gv20588300

Regulatory hypusination (4):
AET6Gv20924200, AET3Gv20082900, AET6Gv20967700, AET5Gv20887000

MapMan bin: Protein biosynthesis > translation elongation > eEF5 poly-P/G elongation factor activity
Identifier: 17.5.3
Parent bin: Protein biosynthesis > translation elongation
Child terms with annotated genes: Protein biosynthesis > translation elongation > eEF5 poly-P/G elongation factor activity > poly-P/G elongation factor (eEF5/eIF5A) (3); Protein biosynthesis > translation elongation > eEF5 poly-P/G elongation factor activity > regulatory eEF5 hypusination (4)
